EMBL GEMs Desulfococcus multivorans DSM 2059: Valine, leucine, and isoleucine metabolism
Organism: Desulfococcus multivorans DSM 2059
16 reactions and 13 genes.
The model file names no subsystems; reactions are grouped by the subsystem or pathway that their identifiers have in BiGG, VMH, KEGG or MetaCyc, so a group may be only a fragment of its pathway.

1. 3-hydroxyisobutyryl-CoA hydrolase, EC 3.1.2.4
   H2O + (S)-3-Hydroxyisobutyryl-CoA → CoA + H+ + 3-Hydroxy-2-methylpropanoate  (cytosol)

2. 2-aceto-2-hydroxybutanoate synthase, EC 2.2.1.6
   2-Oxobutanoate + H+ + Pyruvate → (S)-2-Aceto-2-hydroxybutanoate + CO2  (cytosol)
   Genes: (WP_020875111.1 and WP_020875158.1) or (WP_020875158.1 and WP_020875159.1)

3. Ketol-acid reductoisomerase (2-Acetolactate), EC 1.1.1.86
   (S)-2-Aceto-2-hydroxybutanoate + H+ + NADPH ⇌ (R)-2,3-Dihydroxy-3-methylpentanoate + NADP+  (cytosol)

4. Dihydroxy-acid dehydratase (2,3-dihydroxy-3-methylpentanoate), EC 4.2.1.9
   (R)-2,3-Dihydroxy-3-methylpentanoate → (S)-3-Methyl-2-oxopentanoate + H2O  (cytosol)
   Genes: WP_020875157.1

5. Isoleucine transaminase, EC 2.6.1.42
   2-Oxoglutarate + L-Isoleucine ⇌ (S)-3-Methyl-2-oxopentanoate + L-Glutamate  (cytosol)
   Genes: WP_020875407.1 or WP_020876216.1 or WP_020877047.1

6. Leucine transaminase, EC 2.6.1.67
   2-Oxoglutarate + L-Leucine ⇌ 4-Methyl-2-oxopentanoate + L-Glutamate  (cytosol)
   Genes: WP_020875407.1 or WP_020876216.1 or WP_020877047.1

7. Valine transaminase, EC 2.6.1.6
   2-Oxoglutarate + L-Valine ⇌ 3-Methyl-2-oxobutanoate + L-Glutamate  (cytosol)
   Genes: WP_020875407.1 or WP_020876216.1 or WP_020877047.1

8. 2-isopropylmalate synthase, EC 2.3.3.13
   3-Methyl-2-oxobutanoate + Acetyl-CoA + H2O → 3-Carboxy-3-hydroxy-4-methylpentanoate + CoA + H+  (cytosol)
   Genes: WP_020875161.1 or WP_020875162.1

9. 2-isopropylmalate hydratase, EC 4.2.1.33
   2-Isopropylmaleate + H2O ⇌ 3-Carboxy-3-hydroxy-4-methylpentanoate  (cytosol)
   Genes: WP_020878463.1 and WP_040416583.1

10. Acetolactate synthase, EC 2.2.1.6
   H+ + 2 Pyruvate → (S)-2-Acetolactate + CO2  (cytosol)
   Genes: (WP_020875111.1 and WP_020875158.1) or (WP_020875158.1 and WP_020875159.1)

11. Ketol-acid reductoisomerase (2,3-dihydroxy-3-methylbutanoate), EC 1.1.1.86
   (R)-2,3-Dihydroxy-3-methylbutanoate + NADP+ ⇌ (S)-2-Acetolactate + H+ + NADPH  (cytosol)

12. Acyl CoA dehydrogenase  isobutyryl CoA, EC 1.3.99.2
   O2 + 2 Isobutyryl-CoA → 2 H2O + 2 2-Methylprop-2-enoyl-CoA  (cytosol)
   Genes: WP_020877999.1

13. Dihydroxy-acid dehydratase (2,3-dihydroxy-3-methylbutanoate), EC 4.2.1.9
   (R)-2,3-Dihydroxy-3-methylbutanoate → 3-Methyl-2-oxobutanoate + H2O  (cytosol)
   Genes: WP_020875157.1

14. 3-isopropylmalate dehydrogenase, EC 1.1.1.85
   3-Carboxy-2-hydroxy-4-methylpentanoate + NAD+ → 3-Carboxy-4-methyl-2-oxopentanoate + H+ + NADH  (cytosol)
   Genes: WP_020876663.1

15. 2-Oxo-4-methyl-3-carboxypentanoate decarboxylation, EC 1.1.1.85
   3-Carboxy-4-methyl-2-oxopentanoate + H+ → 4-Methyl-2-oxopentanoate + CO2  (cytosol)
   Genes: WP_020876663.1 (can also be spontaneous)

16. 3-isopropylmalate dehydratase, EC 4.2.1.33
   3-Carboxy-2-hydroxy-4-methylpentanoate ⇌ 2-Isopropylmaleate + H2O  (cytosol)
   Genes: WP_020878463.1 and WP_040416583.1

Genes: WP_020875111.1, WP_020875158.1, WP_020875159.1, WP_020877999.1, WP_020875157.1, WP_020875407.1, WP_020876216.1, WP_020877047.1, WP_020876663.1, WP_020878463.1, WP_040416583.1, WP_020875161.1, WP_020875162.1